Pyrroloquinoline quinone biosynthesis in Candidatus Thiodiazotropha endolucinida

Class: Cofactor biosynthesis. Proteins placed by automatic annotation (unreviewed entries).

Member: pyrroloquinoline-quinone synthase (EC 1.3.3.11). Genes: pqqC (CODIS_33560, A0A7Z0VIV5)
  6-(2-amino-2-carboxyethyl)-7,8-dioxo-1,2,3,4,7,8-hexahydroquinoline-2,4-dicarboxylate + 3 O2 = pyrroloquinoline quinone + 2 H2O2 + 2 H2O + H(+) [RHEA:10692]
Member: PqqA peptide cyclase (EC 1.21.98.4). Genes: pqqE (CODIS_33580, A0A7Z1AET9)
  [PQQ precursor protein] + S-adenosyl-L-methionine = E-Y cross-linked-[PQQ precursor protein] + 5'-deoxyadenosine + L-methionine + H(+) [RHEA:56836]
Other members. Genes: pqqD (CODIS_33570, A0A7Z0VIY9), pqqB (CODIS_33550, A0A7Z0VJH6)
